Transport in Novosphingobium capsulatum NBRC 12533
Subsystem of EMBL GEMs Novosphingobium capsulatum NBRC 12533, a genome-scale metabolic model of Novosphingobium capsulatum NBRC 12533. It holds 62 reactions and 39 genes.
The model file names no subsystems; reactions are grouped by the subsystem or pathway that their identifiers have in BiGG, VMH, KEGG or MetaCyc, so a group may be only a fragment of its pathway.

reaction | equation | compartment | EC | gene rule | PMID
2 Phosphoglycolate transport inout via proton symport | H+ [extracellular space] + 2-Phosphoglycolate [extracellular space] ⇌ 2-Phosphoglycolate [cytosol] + H+ [cytosol] | several | - | - | -
Acetoin transport via ABC system | ATP [cytosol] + H2O [cytosol] + R Acetoin [extracellular space] → ADP [cytosol] + H+ [cytosol] + Phosphate [cytosol] + R Acetoin [cytosol] | several | - | - | -
Adenosine transport in via proton symport | Adenosine [extracellular space] + H+ [extracellular space] → Adenosine [cytosol] + H+ [cytosol] | several | - | WP_022675595.1 or WP_062784160.1 | -
L aspartate reversible transport via proton symport | L-Aspartate [extracellular space] + H+ [extracellular space] ⇌ L-Aspartate [cytosol] + H+ [cytosol] | several | - | WP_062788026.1 | -
Beta Alanine transport in via proton symport | Beta-Alanine [extracellular space] + H+ [extracellular space] → Beta-Alanine [cytosol] + H+ [cytosol] | several | - | WP_043607777.1 | -
Cadmium transport out via ABC system | ATP [cytosol] + Cadmium [cytosol] + H2O [cytosol] → ADP [cytosol] + H+ [cytosol] + Phosphate [cytosol] + Cadmium [extracellular space] | several | 3.6.3.46 | WP_004212886.1 | -
Cadminum transport out via antiport | Cadmium [cytosol] + H+ [extracellular space] + Potassium [extracellular space] → H+ [cytosol] + Potassium [cytosol] + Cadmium [extracellular space] | several | - | WP_062786881.1 | -
Oligo-cellulose (6) transport via ABC system | ATP [cytosol] + H2O [cytosol] + Cellulose (n=6 repeating units) [extracellular space] → ADP [cytosol] + H+ [cytosol] + Phosphate [cytosol] + Cellulose (n=6 repeating units) [cytosol] | several | - | - | -
Choline sulfate transport in via ABC system | ATP [cytosol] + H2O [cytosol] + Choline sulfate [extracellular space] → ADP [cytosol] + H+ [cytosol] + Phosphate [cytosol] + Choline sulfate [cytosol] | several | - | - | -
Citrate transport in via Ca complex | Calcium [extracellular space] + Citrate [extracellular space] + H+ [extracellular space] → Calcium [cytosol] + Citrate [cytosol] + H+ [cytosol] | several | - | WP_062784800.1 | -
Cobalt (Co+2) transport via diffusion (extracellular to cytoplasm) | Co2+ [cytosol] ⇌ Co2+ [extracellular space] | several | - | WP_062787776.1 | -
Cytosine transport in via proton symport | Cytosine [extracellular space] + H+ [extracellular space] → Cytosine [cytosol] + H+ [cytosol] | several | - | WP_062784160.1 | -
Cytidine transport in via proton symport | Cytidine [extracellular space] + H+ [extracellular space] → Cytidine [cytosol] + H+ [cytosol] | several | - | WP_022675595.1 | -
Diacetyl transport out via proton antiport | H+ [extracellular space] + Diacetyl [cytosol] → H+ [cytosol] + Diacetyl [extracellular space] | several | - | - | -
Dextrin transport in via proton symport | H+ [extracellular space] + Dextrin [extracellular space] → H+ [cytosol] + Dextrin [cytosol] | several | - | - | -
Iron (II) transport via ABC system | ATP [cytosol] + H2O [cytosol] + Fe2+ [extracellular space] → ADP [cytosol] + Fe2+ [cytosol] + H+ [cytosol] + Phosphate [cytosol] | several | - | WP_022676336.1 | -
Iron  III  dicitrate transport via ABC system | ATP [cytosol] + H2O [cytosol] + 2 Citrate [extracellular space] + Fe3+ [extracellular space] → ADP [cytosol] + 2 Citrate [cytosol] + Fe3+ [cytosol] + H+ [cytosol] + Phosphate [cytosol] | several | - | WP_084391010.1 | -
D-fructose transport via PEP:Pyr PTS | Phosphoenolpyruvate [cytosol] + D-Fructose [extracellular space] → D-Fructose 1-phosphate [cytosol] + Pyruvate [cytosol] | several | - | WP_022676474.1 or (WP_062786471.1 and WP_084391003.1) | -
D-fructose transport in via proton symport (periplasm) | D-Fructose [periplasm] + H+ [periplasm] → D-Fructose [cytosol] + H+ [cytosol] | several | - | WP_062783840.1 | -
D-galactonate transport via proton symport, reversible | D-Galactonate [extracellular space] + H+ [extracellular space] ⇌ D-Galactonate [cytosol] + H+ [cytosol] | several | - | - | -
D galactose transport in via proton symport | D-Galactose [extracellular space] + H+ [extracellular space] → D-Galactose [cytosol] + H+ [cytosol] | several | - | WP_062787217.1 | -
D-galacturonate transport via proton symport, reversible | D-Galacturonate [extracellular space] + H+ [extracellular space] ⇌ D-Galacturonate [cytosol] + H+ [cytosol] | several | - | WP_054132036.1 | -
D-glucuronate transport via proton symport, reversible | D-Glucuronate [extracellular space] + H+ [extracellular space] ⇌ D-Glucuronate [cytosol] + H+ [cytosol] | several | - | WP_054132036.1 | -
Glucan transport via ATP transporter | ATP [cytosol] + H2O [cytosol] + Beta-1,3/1,4-glucan (Barley, n=6, Glc beta1->3,4 Glc) [extracellular space] → ADP [cytosol] + H+ [cytosol] + Phosphate [cytosol] + Beta-1,3/1,4-glucan (Barley, n=6, Glc beta1->3,4 Glc) [cytosol] | several | - | - | -
Glucan transport via ATP transporter | ATP [cytosol] + H2O [cytosol] + Beta-1,3/1,4-glucan (Barley, n=4, Glc beta1->3,4 Glc) [extracellular space] → ADP [cytosol] + H+ [cytosol] + Phosphate [cytosol] + Beta-1,3/1,4-glucan (Barley, n=4, Glc beta1->3,4 Glc) [cytosol] | several | - | - | -
L glutamate transport via proton symport  reversible | L-Glutamate [extracellular space] + H+ [extracellular space] ⇌ L-Glutamate [cytosol] + H+ [cytosol] | several | - | WP_062788026.1 | -
Na+/glutamate symport | L-Glutamate [extracellular space] + Sodium [extracellular space] → L-Glutamate [cytosol] + Sodium [cytosol] | several | - | WP_062788026.1 | -
Glycine betaine transport via proton symport, reversible | Glycine betaine [extracellular space] + H+ [extracellular space] ⇌ Glycine betaine [cytosol] + H+ [cytosol] | several | - | - | -
H2CO3TP | Carbonic acid [extracellular space] ⇌ Carbonic acid [cytosol] | several | - | - | -
Hexadecanoate transport via proton symport | H+ [periplasm] + Hexadecanoate (n-C16:0) [periplasm] → H+ [cytosol] + Hexadecanoate (n-C16:0) [cytosol] | several | - | WP_028658140.1 | -
Hexanesulfonate transport via ABC system | ATP [cytosol] + H2O [cytosol] + Hexanesulfonate [extracellular space] → ADP [cytosol] + H+ [cytosol] + Phosphate [cytosol] + Hexanesulfonate [cytosol] | several | - | - | -
Mercury transport | Hg2+ [extracellular space] ⇌ Hg2+ [cytosol] | several | - | - | -
Indoleacetaldehyde transport  extracellular | Indole 3 acetaldehyde [cytosol] ⇌ Indole 3 acetaldehyde [extracellular space] | several | - | - | -
Inosine transport in via proton symport | H+ [extracellular space] + Inosine [extracellular space] → H+ [cytosol] + Inosine [cytosol] | several | - | WP_062784160.1 | -
Inositol transport in via proton symport | H+ [extracellular space] + Myo-Inositol [extracellular space] ⇌ H+ [cytosol] + Myo-Inositol [cytosol] | several | - | WP_022675343.1 | -
Laminoribiose transport via ABC-transporter | ATP [cytosol] + H2O [cytosol] + Laminaribiose [extracellular space] → ADP [cytosol] + H+ [cytosol] + Phosphate [cytosol] + Laminaribiose [cytosol] | several | - | - | -
Malate transport via diffusion (periplasm to cytosol) | H+ [periplasm] + L-Malate [periplasm] ⇌ H+ [cytosol] + L-Malate [cytosol] | several | - | - | -
Mannotetraose transport via ABC transporter | ATP [cytosol] + H2O [cytosol] + Mannotetraose [extracellular space] → ADP [cytosol] + H+ [cytosol] + Phosphate [cytosol] + Mannotetraose [cytosol] | several | - | - | -
Magnesium transport in/out via permease (no H+) | Magnesium [extracellular space] → Magnesium [cytosol] | several | - | WP_028657501.1 or WP_062787776.1 | -
Manganese transport in via proton symport | H+ [extracellular space] + Mn2+ [extracellular space] → H+ [cytosol] + Mn2+ [cytosol] | several | - | WP_062783617.1 or WP_062785946.1 or WP_062788621.1 | -
Sodium proton antiporter (H:NA is 2) | Sodium [cytosol] + 2 H+ [extracellular space] → 2 H+ [cytosol] + Sodium [extracellular space] | several | - | WP_062785129.1 | -
Nickel transport via ABC system | ATP [cytosol] + H2O [cytosol] + Nickel [extracellular space] → ADP [cytosol] + H+ [cytosol] + Nickel [cytosol] + Phosphate [cytosol] | several | 3.6.3.24 | WP_084390681.1 | -
Nitrate transport in via proton symport | H+ [extracellular space] + Nitrate [extracellular space] → H+ [cytosol] + Nitrate [cytosol] | several | - | WP_062788389.1 | -
O-antigen unit (O5) translocase | H+ [periplasm] + Undecaprenyl diphosphate galactose-rhamnose-mannose-abequose-acetyl [cytosol] → H+ [cytosol] + Undecaprenyl diphosphate galactose-rhamnose-mannose-abequose-acetyl [periplasm] | several | - | - | -
O-antigen unit (O5) translocase | Undecaprenyl diphosphate galactose-rhamnose-mannose-abequose-acetyl [periplasm] → Undecaprenyl diphosphate galactose-rhamnose-mannose-abequose-acetyl [extracellular space] | several | - | - | -
Octadecanoate transport via proton symport | H+ [periplasm] + Octadecanoate (n-C18:0) [periplasm] → H+ [cytosol] + Octadecanoate (n-C18:0) [cytosol] | several | - | WP_062785938.1 | -
Octadecenoate transport via proton symport | H+ [periplasm] + Octadecenoate (n-C18:1) [periplasm] → H+ [cytosol] + Octadecenoate (n-C18:1) [cytosol] | several | - | WP_062785938.1 | -
Pdima translocase | Phthiocerol dimycocerosate A (Mtb) [cytosol] → Phthiocerol dimycocerosate A (Mtb) [extracellular space] | several | - | - | -
Phosphate transport via ABC system | ATP [cytosol] + H2O [cytosol] + Phosphate [extracellular space] → ADP [cytosol] + H+ [cytosol] + 2 Phosphate [cytosol] | several | 3.6.3.27 | WP_062782152.1 or (WP_022675553.1 and WP_062782152.1 and WP_084390714.1 and WP_084390715.1) | -
QUINtex | Quinate [extracellular space] ⇌ Quinate [periplasm] | several | - | WP_062786469.1 | -
Raffinose transport in via proton symport | H+ [extracellular space] + Raffinose [extracellular space] → H+ [cytosol] + Raffinose [cytosol] | several | - | - | -
SKMt2 | H+ [extracellular space] + Shikimate [extracellular space] ⇌ H+ [cytosol] + Shikimate [cytosol] | several | - | WP_062781978.1 | -
Sulfate transport in via proton symport | H+ [extracellular space] + Sulfate [extracellular space] → H+ [cytosol] + Sulfate [cytosol] | several | - | WP_062784184.1 | -
Sulfur diffusion | Sulfur [extracellular space] ⇌ Sulfur [cytosol] | several | - | none (spontaneous) | -
Sulfate transport via ABC system | ATP [cytosol] + H2O [cytosol] + Sulfate [extracellular space] → ADP [cytosol] + H+ [cytosol] + Phosphate [cytosol] + Sulfate [cytosol] | several | 3.6.3.25 | WP_084390691.1 | -
Thymidine transport in via proton symport | H+ [extracellular space] + Thymidine [extracellular space] → H+ [cytosol] + Thymidine [cytosol] | several | - | WP_022675595.1 | -
Thiosulfate transport via ABC system | ATP [cytosol] + H2O [cytosol] + Thiosulfate [extracellular space] → ADP [cytosol] + H+ [cytosol] + Phosphate [cytosol] + Thiosulfate [cytosol] | several | 3.6.3.25 | WP_084390691.1 | -
Xanthine transport in via proton symport | H+ [extracellular space] + Xanthine [extracellular space] → H+ [cytosol] + Xanthine [cytosol] | several | - | WP_062784746.1 | -
Citrate transport in via Zn complex | Citrate [extracellular space] + H+ [extracellular space] + Zinc [extracellular space] → Citrate [cytosol] + H+ [cytosol] + Zinc [cytosol] | several | - | - | -
Zinc transport out via antiport | Zinc [cytosol] + H+ [extracellular space] + Potassium [extracellular space] → H+ [cytosol] + Potassium [cytosol] + Zinc [extracellular space] | several | - | WP_062786881.1 | -
Copper transport via ABC system | ATP [cytosol] + H2O [cytosol] + Cu2+ [extracellular space] → ADP [cytosol] + Cu2+ [cytosol] + H+ [cytosol] + Phosphate [cytosol] | several | 3.6.3.4 | WP_062785519.1 | -
Copper export via ATPase | ATP [cytosol] + Cu2+ [cytosol] + H2O [cytosol] → ADP [cytosol] + H+ [cytosol] + Phosphate [cytosol] + Cu2+ [extracellular space] | several | 3.6.3.4 | WP_062785519.1 or WP_062787967.1 or WP_062788672.1 or WP_062788694.1 | -